Acetoin degradation in Paenibacillus cremeus

Class: Ketone degradation. Proteins placed by automatic annotation (unreviewed entries).

Other members. Genes: FPZ49_16770 (A0A559K9B4)
